Nitrate reduction (assimilation) in Sulfurifustis variabilis

Class: Nitrogen metabolism. Proteins placed by automatic annotation (unreviewed entries).

Other members. Genes: SVA_2903 (A0A1B4VCM1)
